Gut microbiome atlas model msp_0460: D-Arginine and D-ornithine metabolism
Organism: unclassified Bacteroides (metagenomic species pangenome msp_0460)
3 reactions.
The model file names no subsystems; reactions are grouped by the subsystem or pathway that their identifiers have in BiGG, VMH, KEGG or MetaCyc, so a group may be only a fragment of its pathway.

1. D-Ornithine:oxygen oxidoreductase (deaminating), EC 1.4.3.3
   H2O + O2 + D-Ornithine -> NH3 + H2O2 + 2-Oxo-5-aminovalerate  (cytosol)

2. D-Arginine:oxygen oxidoreductase (deaminating), EC 1.4.3.3
   H2O + O2 + D-Arginine -> NH3 + H2O2 + 2-Oxo-5-guanidinopentanoate  (cytosol)

3. D-threo-2,4-diaminopentanoate:NADP+ oxidoreductase(phosphorylating), EC 1.2.1.12, 1.4.1.12
   H2O + NADP + 2,4-Diaminopentanoate <-> NADPH + NH3 + H+ + 2-Amino-4-oxopentanoate  (cytosol)